Organism: Leptospira alexanderi serovar Manhao 3 str. L 60. Proteins placed by automatic annotation (unreviewed entries).

Sub-pathway: L-isoleucine from 2-oxobutanoate
Step 1 of 4: acetolactate synthase (EC 2.2.1.6). Genes: ilvN (LEP1GSC062_3533, V6HWW0), ilvB (LEP1GSC062_3532, V6HXZ2)
  2 pyruvate + H(+) = (2S)-2-acetolactate + CO2 [RHEA:25249]
Step 2 of 4: ketol-acid reductoisomerase (NADP(+)) (EC 1.1.1.86); ketol-acid reductoisomerase [NAD(P)(+)] (EC 1.1.1.383). Genes: ilvC (LEP1GSC062_0247, V6HUK7)
  (2R)-2,3-dihydroxy-3-methylbutanoate + NADP(+) = (2S)-2-acetolactate + NADPH + H(+) [RHEA:22068]
  (2R,3R)-2,3-dihydroxy-3-methylpentanoate + NADP(+) = (S)-2-ethyl-2-hydroxy-3-oxobutanoate + NADPH + H(+) [RHEA:13493]
Step 3 of 4: dihydroxy-acid dehydratase (EC 4.2.1.9). Genes: ilvD (LEP1GSC062_1112, V6HZ88)
  (2R)-2,3-dihydroxy-3-methylbutanoate = 3-methyl-2-oxobutanoate + H2O [RHEA:24809]
  (2R,3R)-2,3-dihydroxy-3-methylpentanoate = (S)-3-methyl-2-oxopentanoate + H2O [RHEA:27694]
Step 4 of 4: branched-chain-amino-acid transaminase (EC 2.6.1.42). Genes: ilvE (LEP1GSC062_2356, V6I3D1)
  L-leucine + 2-oxoglutarate = 4-methyl-2-oxopentanoate + L-glutamate [RHEA:18321]
  L-valine + 2-oxoglutarate = 3-methyl-2-oxobutanoate + L-glutamate [RHEA:24813]
  L-isoleucine + 2-oxoglutarate = (S)-3-methyl-2-oxopentanoate + L-glutamate [RHEA:24801]

Pathway: L-isoleucine biosynthesis (amino-acid biosynthesis) in Leptospira alexanderi serovar Manhao 3 str. L 60.
